Exchange and demand reactions in Roseovarius azorensis DSM 100674
Subsystem of EMBL GEMs Roseovarius azorensis DSM 100674, a genome-scale metabolic model of Roseovarius azorensis DSM 100674. It holds 137 reactions.

Boundary reactions, extracellular space, both ways: D-Glucose; H2O; H+; 2-Phosphoglycolate; L-Leucine; 3-Methylbutanoic acid; L-alanine-D-glutamate-meso-2,6-diaminoheptanedioate; 4-Hydroxybenzaldehyde; 4-Hydroxybenzoate; L-Alanine; Chloride; L-alanine-D-glutamate-meso-2,6-diaminoheptanedioate-D-alanine; 4-Aminobutanoate; Acetaldehyde; Acetate; Phosphate; Ammonium; Agmatine; L-Cysteine; D-Alanine; Glycine; L-Arginine; Allantoin; Cys-Gly; N-Acetyl-D-glucosamine(anhydrous)N-Acetylmuramic acid; Fe3+; L-Lysine; Ornithine; L-Aspartate; Potassium; L-Proline; Methanol; Butanol; Butyrate (n-C4:0); Benzaldehyde; Benzoate; Calcium; Cellulose (n=4 repeating units); Choline sulfate; Citrate; Magnesium; Mn2+; Co2+; Zinc; Succinate; Formate; Oxalate; CO2; Cu2+; Cu+; O2; L-Glutamate; Diacetyl; Decanoate (n-C10:0); 2-Dehydro-3-deoxy-D-gluconate; Deoxyribose; D-Serine; Celluose (n=500 repeating units, beta-1,4 glc); Ethanolamine; Ethanesulfonate; Ethanol; H2; Fe2+; Enterochelin; Fe-enterobactin; D-Fructose; Sn-Glycero-3-phosphocholine; Sn-Glycero-3-phospho-1-inositol; Glycerophosphoserine; D Galactarate; D-Galactarate; Reduced glutathione; D-Glucuronate; Beta-1,3/1,4-glucan (Barley, n=1500, Glc beta1->3,4 Glc); Beta-1,3/1,4-glucan (Barley, n=6, Glc beta1->3,4 Glc); Beta-1,3/1,4-glucan (Barley, n=4, Glc beta1->3,4 Glc); Glycerol 3-phosphate; Glycine betaine; Glycerol 2-phosphate; Glycerol; Guanine; Hydrogen sulfide; Hexanesulfonate; L-Histidine; 4-Hydroxyphenylacetate; Hypoxanthine; Taurine; Isobutyrate; L-Isoleucine; Isethionic acid; KDO(2)-lipid IV(A); D-Malate; Two linked disacharide pentapeptide murein units (uncrosslinked, middle of chain); Two disacharide linked murein units, pentapeptide crosslinked tetrapeptide (A2pm->D-ala) (middle of chain); Three disacharide linked murein units (pentapeptide crosslinked tetrapeptide (A2pm->D-ala) tetrapeptide corsslinked tetrapeptide (A2pm->D-ala)) (middle of chain); Two disacharide linked murein units, tetrapeptide corsslinked tetrapeptide (A2pm->D-ala) (middle of chain); Three disacharide linked murein units (tetrapeptide crosslinked tetrapeptide (A2pm->D-ala) & tetrapeptide corsslinked tetrapeptide (A2pm->D-ala)) (middle of chain); Two linked disacharide pentapeptide and tetrapeptide murein units (uncrosslinked, middle of chain); Two linked disacharide tetrapeptide murein units (uncrosslinked, middle of chain); Two linked disacharide tetrapeptide and tripeptide murein units (uncrosslinked, middle of chain); Two linked disacharide pentapeptide and tripeptide murein units (uncrosslinked, middle of chain); Melibiose; L-Methionine; Molybdate; Undecaprenyl diphosphate; Methanesulfonate; Nitrite; Nitrate; Undecaprenyl diphosphate galactose-rhamnose-mannose-abequose-acetyl; Octanoate (n-C8:0); Phenylacetic acid; Propionate (n-C3:0); L-Prolinylglycine; Putrescine; Pyruvate; Sulfate; L-Valine; Raffinose; Spermidine; D-Ribose; D-Sorbitol; Sulfite; Sulfur; Sucrose; Toluene; Trehalose; Undecaprenyl phosphate; Uracil; Vanillin; L-Xylulose.

Boundary reactions, cytosol, leaves the system: 2-Octaprenyl-6-hydroxyphenol; 4-Hydroxy-benzyl alcohol; 5'-deoxyribose; Bis-molybdopterin guanine dinucleotide; Heme O; Lipoate (protein bound); Siroheme.